Organism: Homo sapiens

Components:
1. OVOL2 (Transcription factor Ovo-like 2, UniProt Q9BRP0)
2. KLHL27 (Actin-binding protein IPP, UniProt Q9Y573)

hu.MAP: huMAP3_03935.1
Evidence: machine learning method evidence used in automatic assertion (ECO:0008004)

Complex: Predicted complex KLHL27-OVOL2
Complex Portal accession: CPX-18398